UMP biosynthesis via de novo pathway in Leptotrichia hofstadii

Class: Pyrimidine metabolism. Proteins placed by automatic annotation (unreviewed entries).

Sub-pathway: (S)-dihydroorotate from bicarbonate
Step 1 of 3: carbamoyl-phosphate synthase (glutamine-hydrolyzing) (EC 6.3.5.5); glutaminase (EC 3.5.1.2). Genes: carA (JCM16775_1718, A0A510JIB7)
  hydrogencarbonate + L-glutamine + 2 ATP + H2O = carbamoyl phosphate + L-glutamate + 2 ADP + phosphate + 2 H(+) [RHEA:18633]
  L-glutamine + H2O = L-glutamate + NH4(+) [RHEA:15889]
Step 1 of 3: carbamoyl-phosphate synthase (glutamine-hydrolyzing) (EC 6.3.5.5); carbamoyl-phosphate synthase (ammonia) (EC 6.3.4.16). Genes: carB (JCM16775_1717, A0A510JIJ4)
  hydrogencarbonate + L-glutamine + 2 ATP + H2O = carbamoyl phosphate + L-glutamate + 2 ADP + phosphate + 2 H(+) [RHEA:18633]
  hydrogencarbonate + NH4(+) + 2 ATP = carbamoyl phosphate + 2 ADP + phosphate + 2 H(+) [RHEA:18029]
Step 2 of 3: aspartate carbamoyltransferase (EC 2.1.3.2). Genes: pyrB (JCM16775_1543, A0A510JM43)
  carbamoyl phosphate + L-aspartate = N-carbamoyl-L-aspartate + phosphate + H(+) [RHEA:20013]

Sub-pathway: UMP from orotate
Step 2 of 2: orotidine-5'-phosphate decarboxylase (EC 4.1.1.23). Genes: pyrF (JCM16775_1540, A0A510JHQ5)
  orotidine 5'-phosphate + H(+) = UMP + CO2 [RHEA:11596]

Not placed at a step:
Member: dihydroorotate oxidase (fumarate) (EC 1.3.98.1). Genes: pyrD (JCM16775_2172, A0A510JM35)
  (S)-dihydroorotate + fumarate = orotate + succinate [RHEA:30059]
  (S)-dihydroorotate + A = orotate + AH2 [RHEA:18073]
